# Cholesterol metabolism - Camelus dromedarius (Arabian camel)
KEGG pathway cdk04979
Organism: Camelus dromedarius (Arabian camel) (Eukaryotes > Animals > Mammals > Artiodactyla)
Derived from the reference map by orthology, which does not show that the pathway is active here.
Class: Organismal Systems > Digestive system

## Interactions and regulation (reference wiring, genes placed by orthology)
- Key: -> activation, -| inhibition, => induced expression, =| repressed expression, --- binding, -+- dissociation, ..> indirect effect, -/- lost interaction, ... state change.
- APOC2 -> LPL
- ABCA1 --- APOA1
- APOA1 -> LCAT
- APOC1 -> LCAT
- APOH -> LPL
- ANGPTL8 -> ANGPTL3/ANGPTL4
- ANGPTL3/ANGPTL4 -| LPL
- APOA1 --- ABCA1
- APOB --- SORT1; LDLR
- PCSK9 -| LDLR (binding/association)
- LDLRAP1 --- LDLR
- APOE --- LRP1/LRP2
- LRPAP1 -| LRP1/LRP2
- MYLIP ubiquitinates LDLR
- STARD3 --- RAB31/VAPB
- NPC1 --- OSBPL5
- STARD3 --- VDAC1/VDAC2/VDAC3
- VDAC1/VDAC2/VDAC3 --- TSPO2/TSPO
- TSPO2/TSPO --- VDAC1/VDAC2/VDAC3
- VDAC1/VDAC2/VDAC3 --- STAR
- SORT1 --- APOB

## Genes
- 105096090: sterol 26-hydroxylase, mitochondrial [K00488; EC 1.14.15.15]
- 105093285: cytochrome P450 7A1 [K00489; EC 1.14.14.23]
- SOAT2 (105094576): sterol O-acyltransferase 2 [K00637; EC 2.3.1.26]
- SOAT1 (105099977): sterol O-acyltransferase 1 [K00637; EC 2.3.1.26]
- LCAT (105088423): phosphatidylcholine-sterol acyltransferase [K00650; EC 2.3.1.43]
- LIPA (105102834): lysosomal acid lipase\/cholesteryl ester hydrolase isoform X1 [K01052; EC 3.1.1.13]
- LPL (105094532): lipoprotein lipase [K01059; EC 3.1.1.34]
- APOE (105095464): apolipoprotein E [K04524]
- LRP1 (105098307): prolow-density lipoprotein receptor-related protein 1 [K04550]
- ABCA1 (105087915): ATP-binding cassette, subfamily A (ABC1), member 1 [K05641]
- ABCB11 (105091063): bile salt export pump [K05664]
- ABCG5 (105103557): ATP-binding cassette, subfamily G (WHITE), member 5 (sterolin 1) [K05683]
- ABCG8 (105103556): ATP-binding cassette, subfamily G (WHITE), member 8 (sterolin 2) [K05684]
- TSPO2 (105086736): LOW QUALITY PROTEIN: translocator protein 2 [K05770]
- TSPO (105091865): translocator protein isoform X1 [K05770]
- VDAC1 (105090242): voltage-dependent anion-selective channel protein 1 [K05862]
- RAB31 (105086486): vesicle-associated membrane protein-associated protein A isoform X1 [K06096]
- LRP2 (105091065): low-density lipoprotein receptor-related protein 2 [K06233]
- 105100371: platelet glycoprotein 4-like [K06259]
- 105100373: platelet glycoprotein 4 [K06259]
- APOA1 (105090194): apolipoprotein A-I [K08757]
- APOA2 (105100104): apolipoprotein A-II [K08758]
- APOC3 (105090196): LOW QUALITY PROTEIN: apolipoprotein C-III [K08759]
- APOA4 (105090195): apolipoprotein A-IV [K08760]
- PLTP (105087841): phospholipid transfer protein [K08761]
- ANGPTL4 (105087582): angiopoietin-related protein 4 [K08767]
- MYLIP (105089103): E3 ubiquitin-protein ligase MYLIP [K10637; EC 2.3.2.27]
- VAPB (105098863): vesicle-associated membrane protein-associated protein B/C isoform X1 [K10707]
- NPC1 (105086450): Niemann-Pick C1 protein [K12385]
- SORT1 (105085639): sortilin [K12388]
- LDLR (105087617): low-density lipoprotein receptor isoform X1 [K12473]
- LDLRAP1 (105100664): low density lipoprotein receptor adapter protein 1 isoform X1 [K12474]
- PCSK9 (105092855): proprotein convertase subtilisin/kexin type 9 [K13050; EC 3.4.21.-]
- NPC2 (105086106): Niemann-Pick C2 protein [K13443]
- SCARB1 (105094339): scavenger receptor class B member 1 isoform X1 [K13885]
- NCEH1 (105085941): neutral cholesterol ester hydrolase 1 [K14349; EC 3.1.1.-]
- APOB (105095730): apolipoprotein B-100 [K14462]
- VDAC2 (105092440): voltage-dependent anion-selective channel protein 2 [K15040]
- VDAC3 (105086434): voltage-dependent anion-selective channel protein 3 isoform X1 [K15041]
- STAR (105089939): steroidogenic acute regulatory protein, mitochondrial [K16931]
- APOH (105085714): beta-2-glycoprotein 1 isoform X1 [K17305]
- OSBPL5 (105104563): oxysterol-binding protein-related protein 5 isoform X1 [K20464]
- LIPC (105088966): hepatic triacylglycerol lipase isoform X2 [K22283; EC 3.1.1.3]
- LIPG (105097595): endothelial lipase isoform X1 [K22284; EC 3.1.1.3]
- APOC1 (116156491): apolipoprotein C-I [K22286]
- APOC2 (105095466): apolipoprotein C-II [K22287]
- ANGPTL3 (105096282): angiopoietin-like 3 [K22288]
- ANGPTL8 (105087613): angiopoietin-like 8 [K22289]
- LRPAP1 (105103929): alpha-2-macroglobulin receptor-associated protein [K22290]
- STARD3 (105099043): StAR-related lipid transfer protein 3 [K22291]
